Phosphatidylinositol phosphate biosynthesis in Mycobacterium tuberculosis H37Ra

Class: Phospholipid metabolism. Proteins placed by automatic annotation (unreviewed entries).

Member. Genes: pgsA1 (MRA_2640, A5U5W3)
  1,2-di-(9Z-octadecenoyl)-sn-glycero-3-cytidine-5'-diphosphate + 1D-myo-inositol 3-phosphate = 1,2-di-(9Z-octadecenoyl)-sn-glycero-3-phospho-(1D-myo-inositol-3-phosphate) + CMP + H(+) [RHEA:61216]
  a CDP-1,2-diacyl-sn-glycerol + 1D-myo-inositol 3-phosphate = a 1,2-diacyl-sn-glycero-3-phospho-(1D-myo-inositol-3-phosphate) + CMP + H(+) [RHEA:60504]
